Pentose phosphate pathway in Comamonas flocculans

Class: Carbohydrate degradation. Proteins placed by automatic annotation (unreviewed entries).

Sub-pathway: D-ribose 5-phosphate from D-ribulose 5-phosphate (non-oxidative stage)
Step 1 of 1: ribose-5-phosphate isomerase (EC 5.3.1.6). Genes: rpiA (FOZ74_00090, A0A5B8RRD8)
  aldehydo-D-ribose 5-phosphate = D-ribulose 5-phosphate [RHEA:14657]

Sub-pathway: D-glyceraldehyde 3-phosphate and beta-D-fructose 6-phosphate from D-ribose 5-phosphate and D-xylulose 5-phosphate (non-oxidative stage)
Step 2 of 3: transaldolase (EC 2.2.1.2). Genes: tal (FOZ74_10270, A0A5B8RXD0)
  D-sedoheptulose 7-phosphate + D-glyceraldehyde 3-phosphate = D-erythrose 4-phosphate + beta-D-fructose 6-phosphate [RHEA:17053]
